16bestgem Nannochloropsis gaditana: L-methionine biosynthesis II (plants)
Organism: Microchloropsis gaditana
5 reactions and 12 genes.

reaction | equation | compartment | EC | gene rule | PMID
HOMOCYSMET-RXN: methionine synthase | 5-methyltetrahydropteroyl tri-L-glutamate + L-homocysteine -> tetrahydropteroyl tri-L-glutamate + L-methionine | cytosol | - | (Naga_100793g2 and Naga_100011g54) or (Naga_100011g54) or (Naga_100793g2) or (Naga_100122g16) | -
HOMOSERKIN-RXN: homoserine kinase | L-homoserine + ATP -> O-phospho-L-homoserine + ADP + H+ | cytosol | - | (Naga_100035g25) or (Naga_100001g134 and Naga_100004g33) or (Naga_100004g33) or (Naga_100001g134) | -
CYSPH-RXN: cystathionine gamma-synthase | L-cysteine + O-phospho-L-homoserine -> L-cystathionine + phosphate | cytosol | - | (Naga_100002g102) or (Naga_100004g140) or (Naga_100535g3) or (Naga_100222g5) or (Naga_100535g3 and Naga_100573g3) | -
RXN-15124 | 2-aminoprop-2-enoate -> 2-iminopropanoate | cytosol | - | - | -
RXN-15127 | 2-iminopropanoate + H2O -> pyruvate + ammonium | cytosol | - | Naga_100086g9 | -